Gluconeogenesis in Candidatus Accumulibacter similis

Genome GCA_013347225.1 (Betaproteobacteria); 4 of 6 orthologous groups present.

- PpsA, Phosphoenolpyruvate synthase/pyruvate phosphate dikinase (COG0574; EC 2.7.9.1;EC 2.7.9.2): HT579_02410 (QKS27907.1, 553 aa), HT579_10145 (QKS29238.1, 910 aa)
  pyruvate + phosphate + ATP = phosphoenolpyruvate + AMP + diphosphate + H(+); pyruvate + ATP + H2O = phosphoenolpyruvate + AMP + phosphate + 2 H(+)
- PckG, Phosphoenolpyruvate carboxykinase, GTP-dependent (COG1274; EC 4.1.1.32): HT579_03375 (QKS28073.1, 612 aa)
  oxaloacetate + GTP = phosphoenolpyruvate + GDP + CO2
- Fbp, Fructose-1,6-bisphosphatase (COG0158; EC 3.1.3.11): HT579_00580 (QKS27590.1, 360 aa)
  beta-D-fructose 1,6-bisphosphate + H2O = beta-D-fructose 6-phosphate + phosphate
- SuhB, Archaeal fructose-1,6-bisphosphatase (COG0483; EC 3.1.3.11): HT579_04790 (QKS31503.1, 276 aa), HT579_13410 (QKS29818.1, 269 aa)
  beta-D-fructose 1,6-bisphosphate + H2O = beta-D-fructose 6-phosphate + phosphate
Not found in this genome: PckA (COG1866), FbpC (COG3855)
